oleate beta-oxidation in Paragemmobacter aquarius
Subsystem of Gemmobacter-aquarius (paromita98/RECONSTRUCTION-OF-GENOME-SCALE-METABOLIC-MODEL), a genome-scale metabolic model of Paragemmobacter aquarius. It holds 113 reactions and 7 genes.

reaction | equation | compartment | EC | gene rule | PMID
rxn00598_c0: Succinyl-CoA:acetyl-CoA C-acyltransferase | CoA + 3-Oxoadipyl-CoA => Acetyl-CoA + Succinyl-CoA | cytosol | 2.3.1.9, 2.3.1.16 | - | -
rxn00178_c0: Acetyl-CoA:acetyl-CoA C-acetyltransferase | 2 Acetyl-CoA <=> CoA + Acetoacetyl-CoA | cytosol | 2.3.1.9 | NZ_CP028918_1_103069_101873 or NZ_CP028918_1_300559_301755 or NZ_CP028918_1_3120854_3119691 or NZ_CP028918_1_3271499_3272707 | -
rxn01451_c0: (S)-3-Hydroxybutanoyl-CoA:NAD+ oxidoreductase | NAD + (S)-3-Hydroxybutyryl-CoA <=> H+ + NADH + Acetoacetyl-CoA | cytosol | 1.1.1.35 | NZ_CP028918_1_3273665_3275830 | -
rxn00676_c0: acetyl-CoA:propanoyl-CoA 2-C-acetyltransferase | Acetyl-CoA + Propionyl-CoA <=> CoA + 2-Methylacetoacetyl-CoA | cytosol | 2.3.1.9, 2.3.1.16 | - | -
rxn00874_c0: butanoyl-CoA:acetyl-CoA C-butanoyltransferase | Acetyl-CoA + Butyryl-CoA <=> CoA + 3-Oxohexanoyl-CoA | cytosol | 2.3.1.9, 2.3.1.16 | - | -
rxn03249_c0: (S)-Hydroxyhexanoyl-CoA:NAD+ oxidoreductase | NAD + (S)-Hydroxyhexanoyl-CoA <=> H+ + NADH + 3-Oxohexanoyl-CoA | cytosol | 1.1.1.35 | NZ_CP028918_1_3273665_3275830 | -
rxn02680_c0: Octanoyl-CoA:acetyl-CoA C-acyltransferase | Acetyl-CoA + Octanoyl-CoA <=> CoA + 3-Oxodecanoyl-CoA | cytosol | 2.3.1.9, 2.3.1.16 | - | -
rxn03244_c0: (S)-Hydroxydecanoyl-CoA:NAD+ oxidoreductase | NAD + (S)-Hydroxydecanoyl-CoA <=> H+ + NADH + 3-Oxodecanoyl-CoA | cytosol | 1.1.1.35 | NZ_CP028918_1_3273665_3275830 | -
rxn02804_c0: myristoyl-CoA:acetylCoA C-myristoyltransferase | Acetyl-CoA + Myristoyl-CoA <=> CoA + 3-Oxopalmitoyl-CoA | cytosol | 2.3.1.9, 2.3.1.16 | - | -
rxn03239_c0: (S)-3-Hydroxyhexadecanoyl-CoA:NAD+ oxidoreductase | NAD + (S)-3-Hydroxyhexadecanoyl-CoA <=> H+ + NADH + 3-Oxopalmitoyl-CoA | cytosol | 1.1.1.35 | NZ_CP028918_1_3273665_3275830 | -
rxn03243_c0: Decanoyl-CoA:acetyl-CoA C-acyltransferase | Acetyl-CoA + Decanoyl-CoA <=> CoA + 3-Oxododecanoyl-CoA | cytosol | 2.3.1.9, 2.3.1.16 | - | -
rxn03242_c0: (S)-3-Hydroxydodecanoyl-CoA:NAD+ oxidoreductase | NAD + (S)-3-Hydroxydodecanoyl-CoA <=> H+ + NADH + 3-Oxododecanoyl-CoA | cytosol | 1.1.1.35 | NZ_CP028918_1_3273665_3275830 | -
rxn03248_c0: Hexanoyl-CoA:acetyl-CoA C-acyltransferase | Acetyl-CoA + Hexanoyl-CoA <=> CoA + 3-Oxooctanoyl-CoA | cytosol | 2.3.1.9, 2.3.1.16 | - | -
rxn03246_c0: (S)-Hydroxyoctanoyl-CoA:NAD+ oxidoreductase | NAD + (S)-Hydroxyoctanoyl-CoA <=> H+ + NADH + 3-Oxooctanoyl-CoA | cytosol | 1.1.1.35 | NZ_CP028918_1_3273665_3275830 | -
rxn03796_c0: rxn03796 | CoA + Benzoyl acetyl-CoA <=> H+ + Acetyl-CoA + Benzoyl-CoA | cytosol | 2.3.1.9, 2.3.1.16 | - | -
rxn05831_c0: Acyl-CoA:acetyl-CoA C-acyltransferase | Acetyl-CoA + Acyl-CoA <=> CoA + 3-Oxoacyl-CoA | cytosol | 2.3.1.9, 2.3.1.16 | - | -
rxn06037_c0: (3S)-3-Hydroxyacyl-CoA:NAD+ oxidoreductase | NAD + (S)-3-Hydroxyacyl-CoA <=> H+ + NADH + 3-Oxoacyl-CoA | cytosol | 1.1.1.35 | NZ_CP028918_1_3273665_3275830 | -
rxn06510_c0: Lauroyl-CoA:acetyl-CoA C-acyltransferase | Acetyl-CoA + Lauroyl-CoA <=> CoA + 3-Oxotetradecanoyl-CoA | cytosol | 2.3.1.9, 2.3.1.16 | - | -
rxn06777_c0: (S)-3-Hydroxytetradecanoyl-CoA:NAD+ oxidoreductase | H+ + NADH + 3-Oxotetradecanoyl-CoA => NAD + (S)-3-Hydroxytetradecanoyl-CoA | cytosol | 1.1.1.35 | NZ_CP028918_1_3273665_3275830 | -
rxn03241_c0: (S)-3-Hydroxytetradecanoyl-CoA hydro-lyase | (S)-3-Hydroxytetradecanoyl-CoA <=> H2O + (2E)-Tetradecenoyl-CoA | cytosol | 4.2.1.17 | NZ_CP028918_1_3273665_3275830 | -
rxn02803_c0: Tetradecanoyl-CoA:(acceptor) 2,3-oxidoreductase | H+ + FAD + Myristoyl-CoA <=> FADH2 + (2E)-Tetradecenoyl-CoA | cytosol | 1.3.8.8 | NZ_CP028918_1_3268499_3270271 | -
rxn07681_c0: rxn07681 | Acetyl-CoA + OPC6-CoA <=> CoA + 3-Oxo-OPC8-CoA | cytosol | 2.3.1.9, 2.3.1.16 | - | -
rxn07680_c0: rxn07680 | NAD + 3-Hydroxy-OPC8-CoA <=> H+ + NADH + 3-Oxo-OPC8-CoA | cytosol | 1.1.1.35 | NZ_CP028918_1_3273665_3275830 | -
rxn07685_c0: rxn07685 | Acetyl-CoA + OPC4-CoA <=> CoA + 3-Oxo-OPC6-CoA | cytosol | 2.3.1.9, 2.3.1.16 | - | -
rxn07684_c0: rxn07684 | NAD + 3-Hydroxy-OPC6-CoA <=> H+ + NADH + 3-Oxo-OPC6-CoA | cytosol | 1.1.1.35 | NZ_CP028918_1_3273665_3275830 | -
rxn07689_c0: rxn07689 | Acetyl-CoA + (+)-7-Isojasmonic acid CoA <=> CoA + 3-Oxo-OPC4-CoA | cytosol | 2.3.1.9, 2.3.1.16 | - | -
rxn07688_c0: rxn07688 | NAD + 3-Hydroxy-OPC4-CoA <=> H+ + NADH + 3-Oxo-OPC4-CoA | cytosol | 1.1.1.35 | NZ_CP028918_1_3273665_3275830 | -
rxn07727_c0: rxn07727 | Acetyl-CoA + (4Z,7Z,10Z,13Z,16Z,19Z)-Docosahexaenoyl-CoA <=> CoA + (6Z,9Z,12Z,15Z,18Z,21Z)-3-Oxotetracosahexa-6,9,12,15,18,21-enoyl-CoA | cytosol | 2.3.1.9, 2.3.1.16 | - | -
rxn07726_c0: rxn07726 | NAD + (6Z,9Z,12Z,15Z,18Z,21Z)-3-Hydroxytetracosahexa-6,9,12,15,18,21- enoyl-CoA <=> H+ + NADH + (6Z,9Z,12Z,15Z,18Z,21Z)-3-Oxotetracosahexa-6,9,12,15,18,21-enoyl-CoA | cytosol | 1.1.1.35, 1.1.1.211 | NZ_CP028918_1_3273671_3275827 | -
rxn07743_c0: rxn07743 | Acetyl-CoA + (4Z,7Z,10Z,13Z,16Z)-Docosapentaenoyl-CoA <=> CoA + (6Z,9Z,12Z,15Z,18Z)-3-Oxotetracosapenta-6,9,12,15,18-enoyl-CoA | cytosol | 2.3.1.9, 2.3.1.16 | - | -
rxn07742_c0: rxn07742 | NAD + (6Z,9Z,12Z,15Z,18Z)-3-Hydroxytetracosapenta-6,9,12,15,18-enoyl-CoA <=> H+ + NADH + (6Z,9Z,12Z,15Z,18Z)-3-Oxotetracosapenta-6,9,12,15,18-enoyl-CoA | cytosol | 1.1.1.35, 1.1.1.211 | NZ_CP028918_1_3273671_3275827 | -
rxn07880_c0: 7-methyl-3-oxo-6-octenoyl-CoA:acetyl-CoA C-acyltransferase | CoA + 7-Methyl-3-oxo-6-octenoyl-CoA <=> Acetyl-CoA + 5-Methylhex-4-enoyl-CoA | cytosol | 2.3.1.9, 2.3.1.16 | - | -
rxn07884_c0: 3-methylcrotonyl-CoA:acetyl-CoA C-acyltransferase | CoA + 5-Methyl-3-oxo-4-hexenoyl-CoA <=> H+ + Acetyl-CoA + Dimethylacryloyl-CoA | cytosol | 2.3.1.9, 2.3.1.16 | - | -
rxn02888_c0: 3-Hydroxyisopentyl-CoA hydro-lyase | 3-Hydroxyisovaleryl-CoA <=> H2O + H+ + Dimethylacryloyl-CoA | cytosol | 4.2.1.17 | NZ_CP028918_1_3273665_3275830 | -
rxn00873_c0: Butanoate:CoA ligase (AMP-forming) | ATP + CoA + Butyrate => PPi + H+ + AMP + Butyryl-CoA | cytosol | 6.2.1.3 | - | -
rxn00947_c0: Palmitate:CoA ligase (AMP-forming) | ATP + CoA + Palmitate => PPi + H+ + AMP + Palmitoyl-CoA | cytosol | 6.2.1.3 | - | -
rxn00946_c0: Palmitoyl-CoA:oxygen 2-oxidoreductase | H+ + FAD + Palmitoyl-CoA => FADH2 + (2E)-Hexadecenoyl-CoA | cytosol | 1.3.8.8 | NZ_CP028918_1_3268499_3270271 | -
rxn03240_c0: (S)-3-Hydroxyhexadecanoyl-CoA hydro-lyase | (S)-3-Hydroxyhexadecanoyl-CoA <=> H2O + (2E)-Hexadecenoyl-CoA | cytosol | 4.2.1.17 | NZ_CP028918_1_3273665_3275830 | -
rxn01923_c0: 2-Methylpropanoyl-CoA:oxygen 2,3-oxidoreductase | O2 + 2 Isobutyryl-CoA => 2 H2O + 2 Methacrylyl-CoA | cytosol | 1.3.8.1 | NZ_CP028918_1_3268499_3270271 | -
rxn02949_c0: (S)-3-Hydroxyisobutyryl-CoA hydro-lyase | H2O + Methacrylyl-CoA <=> (S)-3-Hydroxyisobutyryl-CoA | cytosol | 4.2.1.17 | NZ_CP028918_1_3273665_3275830 | -
rxn11152_c0: Enoyl-CoA hydratase | H2O + H+ + Methacrylyl-CoA <=> 3-Hydroxyisobutyryl-CoA | cytosol | 4.2.1.17 | NZ_CP028918_1_3273665_3275830 | -
rxn02167_c0: (S)-3-Hydroxybutanoyl-CoA hydro-lyase | (S)-3-Hydroxybutyryl-CoA <=> H2O + Crotonyl-CoA | cytosol | 4.2.1.55 | - | -
rxn00872_c0: Butanoyl-CoA:oxygen 2-oxidoreductase | Crotonyl-CoA + FADH2 => H+ + FAD + Butyryl-CoA | cytosol | 1.3.8.1 | NZ_CP028918_1_3268499_3270271 | -
rxn02168_c0: (3R)-3-Hydroxybutanoyl-CoA hydro-lyase | (R)-3-Hydroxybutanoyl-CoA <=> H2O + Crotonyl-CoA | cytosol | 4.2.1.55 | - | -
rxn03874_c0: rxn03874 | H2O + H+ + Crotonyl-CoA <=> 3-Hydroxybutanoyl-CoA | cytosol | 4.2.1.55 | - | -
rxn02181_c0: 3-Hydroxypropionyl-CoA hydro-lyase | 3-Hydroxypropanoyl-CoA <=> H2O + Acrylyl-CoA | cytosol | 4.2.1.17 | NZ_CP028918_1_3273665_3275830 | -
rxn02268_c0: (S)-2-methylbutanoyl-CoA:oxygen 2,3-oxidoreductase | O2 + 2 2-Methylbutyryl-CoA => 2 H2O + 2 Tiglyl-CoA | cytosol | 1.3.8.1 | NZ_CP028918_1_3268499_3270271 | -
rxn02934_c0: (2S,3S)-3-Hydroxy-2-methylbutanoyl-CoA hydro-liase | 2-methyl-3-hydroxy-butyryl-CoA <=> H2O + Tiglyl-CoA | cytosol | 4.2.1.17 | NZ_CP028918_1_3273665_3275830 | -
rxn13450_c0: Enoyl-CoA-hydratase-1 | H2O + H+ + Tiglyl-CoA <=> 3-Hydroxy-2-methyl-butyryl-CoA | cytosol | 4.2.1.17 | NZ_CP028918_1_3273665_3275830 | -
rxn02869_c0: 3-cis-Dodecenoyl-CoA delta3-cis-delta2-trans-isomerase | (3Z)-Dodecenoyl-CoA <=> H+ + (2E)-Dodecenoyl-CoA | cytosol | 5.3.3.8 | NZ_CP028918_1_3273665_3275830 | -
rxn02720_c0: Lauroyl-CoA:(acceptor) 2,3-oxidoreductase | H+ + FAD + Lauroyl-CoA <=> FADH2 + (2E)-Dodecenoyl-CoA | cytosol | 1.3.8.8 | NZ_CP028918_1_3268499_3270271 | -
rxn02911_c0: (S)-3-Hydroxydodecanoyl-CoA hydro-lyase | (S)-3-Hydroxydodecanoyl-CoA <=> H2O + (2E)-Dodecenoyl-CoA | cytosol | 4.2.1.17 | NZ_CP028918_1_3273665_3275830 | -
rxn03245_c0: (S)-Hydroxydecanoyl-CoA hydro-lyase | (S)-Hydroxydecanoyl-CoA <=> H2O + (2E)-Decenoyl-CoA | cytosol | 4.2.1.17 | NZ_CP028918_1_3273665_3275830 | -
rxn03253_c0: Decanoyl-CoA:(acceptor) 2,3-oxidoreductase | H+ + FAD + Decanoyl-CoA <=> FADH2 + (2E)-Decenoyl-CoA | cytosol | 1.3.8.8 | NZ_CP028918_1_3268499_3270271 | -
rxn03247_c0: (S)-Hydroxyoctanoyl-CoA hydro-lyase | (S)-Hydroxyoctanoyl-CoA <=> H2O + (2E)-Octenoyl-CoA | cytosol | 4.2.1.17 | NZ_CP028918_1_3273665_3275830 | -
rxn02679_c0: Octanoyl-CoA:oxygen 2-oxidoreductase | H+ + FAD + Octanoyl-CoA <=> FADH2 + (2E)-Octenoyl-CoA | cytosol | 1.3.8.8 | NZ_CP028918_1_3268499_3270271 | -
rxn03250_c0: (S)-Hydroxyhexanoyl-CoA hydro-lyase | (S)-Hydroxyhexanoyl-CoA <=> H2O + (2E)-Hexenoyl-CoA | cytosol | 4.2.1.17 | NZ_CP028918_1_3273665_3275830 | -
rxn03251_c0: Hexanoyl-CoA:(acceptor) 2,3-oxidoreductase | H+ + FAD + Hexanoyl-CoA <=> FADH2 + (2E)-Hexenoyl-CoA | cytosol | 1.3.8.8 | NZ_CP028918_1_3268499_3270271 | -
rxn03254_c0: cis,cis-3,6-Dodecadienoyl-CoA delta3-cis-delta2-trans-isomerase | cis,cis-3,6-Dodecadienoyl-CoA <=> trans,cis-Lauro-2,6-dienoyl-CoA | cytosol | 5.3.3.8 | NZ_CP028918_1_3273665_3275830 | -
rxn03287_c0: 3alpha,7alpha,24-trihydroxy-5beta-cholestanoyl-CoA:NAD+ oxidoreductase | NAD + 3alpha,7alpha,24-Trihydroxy-5beta-cholestanoyl-CoA <=> H+ + NADH + 3alpha,7alpha-Dihydroxy-5beta-24-oxocholestanoyl-CoA | cytosol | 1.1.1.35 | NZ_CP028918_1_3273665_3275830 | -
rxn03288_c0: acetyl-CoA C-acyltransferase, putative / 3-ketoacyl-CoA thiolase, putative | CoA + 3alpha,7alpha-Dihydroxy-5beta-24-oxocholestanoyl-CoA => Propionyl-CoA + Chenodeoxyglycocholoyl-CoA | cytosol | 2.3.1.9, 2.3.1.16 | - | -
rxn03289_c0: 3alpha,7alpha,12alpha,24-tetrahydroxy-5beta-cholestanoyl-CoA:NAD+ oxidoreductase | NAD + 3alpha,7alpha,12alpha,24-Tetrahydroxy-5beta-cholestanoyl-CoA <=> H+ + NADH + 3alpha,7alpha,12alpha-Trihydroxy-5beta-24-oxocholestanoyl-CoA | cytosol | 1.1.1.35 | NZ_CP028918_1_3273665_3275830 | -
rxn15495_c0: 3alpha,7alpha,12alpha,24-tetrahydroxy-5beta-cholestanoyl-CoA:NAD+ oxidoreductase | NAD + (24R,25R)-3alpha,7alpha,12alpha,24-Tetrahydroxy-5beta-cholestan-26- oyl-CoA <=> H+ + NADH + 3alpha,7alpha,12alpha-Trihydroxy-5beta-24-oxocholestanoyl-CoA | cytosol | 1.1.1.35 | NZ_CP028918_1_3273665_3275830 | -
rxn03860_c0: (3S)-3-Hydroxyacyl-CoA:NAD+ oxidoreductase | NAD + (Hydroxymethylphenyl)succinyl-CoA <=> H+ + NADH + Benzoylsuccinyl-CoA | cytosol | 1.1.1.35 | NZ_CP028918_1_3273665_3275830 | -
rxn04274_c0: cis-2-Methyl-5-isopropylhexa-2,5-dienoyl-CoA hydro-lyase | H2O + cis-2-Methyl-5-isopropylhexa-2,5-dienoyl-CoA <=> 3-Hydroxy-2,6-dimethyl-5-methylene-heptanoyl-CoA | cytosol | 4.2.1.17 | NZ_CP028918_1_3273665_3275830 | -
rxn04275_c0: trans-2-Methyl-5-isopropylhexa-2,5-dienoyl-CoA hydro-lyase | H2O + trans-2-Methyl-5-isopropylhexa-2,5-dienoyl-CoA <=> 3-Hydroxy-2,6-dimethyl-5-methylene-heptanoyl-CoA | cytosol | 4.2.1.17 | NZ_CP028918_1_3273665_3275830 | -
rxn04750_c0: (S)-3-hydroxyacyl-CoA:NAD+ oxidoreductase | H+ + NADH + 3-Oxoadipyl-CoA => NAD + (3S)-3-Hydroxyadipyl-CoA | cytosol | 1.1.1.35 | NZ_CP028918_1_3273665_3275830 | -
rxn04751_c0: (3S)-3-hydroxyacyl-CoA hydro-lyase | H2O + 5-Carboxy-2-pentenoyl-CoA <=> H+ + (3S)-3-Hydroxyadipyl-CoA | cytosol | 4.2.1.17 | NZ_CP028918_1_3273665_3275830 | -
rxn05247_c0: FACOAL140(ISO) | ATP + CoA + fa1 => PPi + AMP + fa1coa | cytosol | 6.2.1.3 | - | -
rxn05248_c0: FACOAL150(anteiso) | ATP + CoA + fa4 => PPi + AMP + fa4coa | cytosol | 6.2.1.3 | - | -
rxn05249_c0: FACOAL150(ISO) | ATP + CoA + fa3 => PPi + AMP + fa3coa | cytosol | 6.2.1.3 | - | -
rxn05250_c0: FACOAL160(ISO) | ATP + CoA + fa6 => PPi + AMP + fa6coa | cytosol | 6.2.1.3 | - | -
rxn05251_c0: FACOAL170(anteiso) | ATP + CoA + fa12 => PPi + AMP + fa12coa | cytosol | 6.2.1.3 | - | -
rxn05252_c0: FACOAL170(ISO) | ATP + CoA + fa11 => PPi + AMP + fa11coa | cytosol | 6.2.1.3 | - | -
rxn05736_c0: acyl-coenzyme A ligase | ATP + CoA + Myristic acid => PPi + H+ + AMP + Myristoyl-CoA | cytosol | 6.2.1.3 | - | -
rxn06216_c0: (3S)-3-Hydroxyacyl-CoA hydro-lyase | (S)-3-Hydroxyacyl-CoA <=> H2O + trans-2-Enoyl-CoA | cytosol | 4.2.1.17 | NZ_CP028918_1_3273665_3275830 | -
rxn06347_c0: (3R)-3-Hydroxyacyl-CoA hydro-lyase | (R)-3-Hydroxyacyl-CoA <=> H2O + cis-2,3-Dehydroacyl-CoA | cytosol | 4.2.1.17 | NZ_CP028918_1_3273665_3275830 | -
rxn07679_c0: rxn07679 | 3-Hydroxy-OPC8-CoA <=> H2O + trans-2-Enoyl-OPC8-CoA | cytosol | 4.2.1.17 | NZ_CP028918_1_3273665_3275830 | -
rxn07683_c0: rxn07683 | 3-Hydroxy-OPC6-CoA <=> H2O + trans-2-Enoyl-OPC6-CoA | cytosol | 4.2.1.17 | NZ_CP028918_1_3273665_3275830 | -
rxn07687_c0: rxn07687 | 3-Hydroxy-OPC4-CoA <=> H2O + trans-2-Enoyl-OPC4-CoA | cytosol | 4.2.1.17 | NZ_CP028918_1_3273665_3275830 | -
rxn07882_c0: 3-hydroxy-5-methylhex-4-enoyl-CoA hydro-lyase | H2O + (2E)-5-Methylhexa-2,4-dienoyl-CoA <=> 3-Hydroxy-5-methylhex-4-enoyl-CoA | cytosol | 4.2.1.17 | NZ_CP028918_1_3273665_3275830 | -
rxn07883_c0: 3-hydroxy-5-methylhex-4-enoyl-CoA:NAD+ oxidoreductase | NAD + 3-Hydroxy-5-methylhex-4-enoyl-CoA <=> H+ + NADH + 5-Methyl-3-oxo-4-hexenoyl-CoA | cytosol | 1.1.1.35 | NZ_CP028918_1_3273665_3275830 | -
rxn08413_c0: 3-hydroxyacyl-CoA dehydratase (3-hydroxyoctadecanoyl-CoA) | (S)-3-Hydroxyoctadecanoyl-CoA <=> H2O + (2E)-Octadecenoyl-CoA | cytosol | 4.2.1.17 | NZ_CP028918_1_3273665_3275830 | -
rxn08448_c0: fatty-acid-CoA ligase (decanoate transport via vectoral Co-A coupling) | ATP [cytosol] + CoA [cytosol] + H+ [extracellular space] + Decanoate [extracellular space] => PPi [cytosol] + 2 H+ [cytosol] + AMP [cytosol] + Decanoyl-CoA [cytosol] | several | 6.2.1.3 | - | -
rxn08449_c0: fatty-acid-CoA ligase (dodecanoate transport via vectoral Co-A coupling) | ATP [cytosol] + CoA [cytosol] + H+ [extracellular space] + ddca [extracellular space] => PPi [cytosol] + 2 H+ [cytosol] + AMP [cytosol] + Lauroyl-CoA [cytosol] | several | 6.2.1.3 | - | -
rxn08450_c0: fatty-acid-CoA ligase (tetradecanoate transport via vectoral Co-A coupling) | ATP [cytosol] + CoA [cytosol] + H+ [extracellular space] + Myristic acid [extracellular space] => PPi [cytosol] + 2 H+ [cytosol] + AMP [cytosol] + Myristoyl-CoA [cytosol] | several | 6.2.1.3 | - | -
rxn08451_c0: fatty-acid-CoA ligase (tetradecenoate transport via vectoral Co-A coupling) | ATP [cytosol] + CoA [cytosol] + H+ [extracellular space] + tetradecenoate [extracellular space] => PPi [cytosol] + H+ [cytosol] + AMP [cytosol] + Tetradecenoyl-CoA [cytosol] | several | 6.2.1.3 | - | -
rxn09288_c0: tetradecenoyl-coa cis-trans isomerization | Tetradecenoyl-CoA => H+ + (2E)-Tetradecenoyl-CoA | cytosol | 5.3.3.8 | NZ_CP028918_1_3273665_3275830 | -
rxn08452_c0: fatty-acid-CoA ligase (hexadecanoate transport via vectoral Co-A coupling) | ATP [cytosol] + CoA [cytosol] + H+ [extracellular space] + Palmitate [extracellular space] => PPi [cytosol] + 2 H+ [cytosol] + AMP [cytosol] + Palmitoyl-CoA [cytosol] | several | 6.2.1.3 | - | -
rxn08453_c0: fatty-acid-CoA ligase (hexadecenoate transport via vectoral Co-A coupling) | ATP [cytosol] + CoA [cytosol] + H+ [extracellular space] + hexadecenoate [extracellular space] => PPi [cytosol] + H+ [cytosol] + AMP [cytosol] + Hexadecenoyl-CoA [cytosol] | several | 6.2.1.3 | - | -
rxn08706_c0: hexadecenoyl-coa cis-trans isomerization | Hexadecenoyl-CoA => H+ + (2E)-Hexadecenoyl-CoA | cytosol | 5.3.3.8 | NZ_CP028918_1_3273665_3275830 | -
rxn08454_c0: fatty-acid-CoA ligase (octadecanoate transport via vectoral Co-A coupling) | ATP [cytosol] + CoA [cytosol] + H+ [extracellular space] + ocdca [extracellular space] => PPi [cytosol] + 2 H+ [cytosol] + AMP [cytosol] + strcoa [cytosol] | several | 6.2.1.3 | - | -
rxn08455_c0: fatty-acid-CoA ligase (octadecenoate transport via vectoral Co-A coupling) | ATP [cytosol] + CoA [cytosol] + H+ [extracellular space] + octadecenoate [extracellular space] => PPi [cytosol] + H+ [cytosol] + AMP [cytosol] + Octadecenoyl-CoA [cytosol] | several | 6.2.1.3 | - | -
rxn09038_c0: Octadecenoyl-coa cis-trans isomerization | Octadecenoyl-CoA => (2E)-Octadecenoyl-CoA | cytosol | 5.3.3.8 | NZ_CP028918_1_3273665_3275830 | -
rxn08456_c0: fatty-acid-CoA ligase (hexanoate transport via vectoral Co-A coupling) | ATP [cytosol] + CoA [cytosol] + H+ [extracellular space] + Hexanoate [extracellular space] => PPi [cytosol] + 2 H+ [cytosol] + AMP [cytosol] + Hexanoyl-CoA [cytosol] | several | 6.2.1.3 | - | -
rxn08457_c0: fatty-acid-CoA ligase (octanoate transport via vectoral Co-A coupling) | ATP [cytosol] + CoA [cytosol] + H+ [extracellular space] + octanoate [extracellular space] => PPi [cytosol] + 2 H+ [cytosol] + AMP [cytosol] + Octanoyl-CoA [cytosol] | several | 6.2.1.3 | - | -
rxn08700_c0: 3-hydroxyacyl-CoA dehydrogenase (3-oxooctadecanoyl-CoA) | NAD + (S)-3-Hydroxyoctadecanoyl-CoA => H+ + NADH + 3-Oxostearoyl-CoA | cytosol | 1.1.1.35 | NZ_CP028918_1_3273665_3275830 | -
rxn08767_c0: 3-ketoacyl-CoA thiolase | CoA + 3-Oxostearoyl-CoA => H+ + Acetyl-CoA + Palmitoyl-CoA | cytosol | 2.3.1.9, 2.3.1.16 | - | -
rxn09444_c0: octanoyl-CoA ligase | ATP + CoA + octanoate => PPi + H+ + AMP + Octanoyl-CoA | cytosol | 6.2.1.3 | - | -
rxn09447_c0: fatty-acid--CoA ligase (octadecynoate) | ATP + CoA + octadecynoate => PPi + AMP + Octadecynoyl-CoA | cytosol | 6.2.1.3 | - | -
rxn09449_c0: acyl-coenzyme A ligase | ATP + CoA + ocdca => PPi + H+ + AMP + strcoa | cytosol | 6.2.1.3 | - | -
rxn09452_c0: acyl-coenzyme A ligase | ATP + CoA + ddca => PPi + H+ + AMP + Lauroyl-CoA | cytosol | 6.2.1.3 | - | -
rxn09453_c0: fatty-acid--CoA ligase (decanoate), peroxisomal | ATP + CoA + Decanoate => PPi + H+ + AMP + Decanoyl-CoA | cytosol | 6.2.1.3 | - | -
rxn10019_c0: fatty-acid--CoA ligase (Iso-C16:1) | ATP + CoA + Fatty acid (Iso-C16:1) <=> PPi + H+ + AMP + Iso-C16:1 CoA | cytosol | 6.2.1.3 | - | -
rxn10020_c0: fatty-acid--CoA ligase (anteiso-C17:1) | ATP + CoA + Fatty acid (Anteiso-C17:1) <=> PPi + H+ + AMP + Anteiso-C17:1 CoA | cytosol | 6.2.1.3 | - | -
rxn10021_c0: fatty-acid--CoA ligase (Iso-C17:1) | ATP + CoA + Fatty acid (Iso-C17:1) <=> PPi + H+ + AMP + Iso-C17:1 CoA | cytosol | 6.2.1.3 | - | -
rxn10404_c0: fatty-acid--CoA ligase (Iso-C14:0) | ATP + CoA + fa1 => PPi + AMP + Iso-C14:0 CoA | cytosol | 6.2.1.3 | - | -
rxn10405_c0: fatty-acid--CoA ligase (anteiso-C15:0) | ATP + CoA + fa4 => PPi + AMP + Anteiso-C15:0 CoA | cytosol | 6.2.1.3 | - | -
rxn10406_c0: fatty-acid--CoA ligase (Iso-C15:0) | ATP + CoA + fa3 => PPi + AMP + Iso-C15:0 CoA | cytosol | 6.2.1.3 | - | -
rxn10407_c0: fatty-acid--CoA ligase (Iso-C16:0) | ATP + CoA + fa6 => PPi + AMP + Iso-C16:0 CoA | cytosol | 6.2.1.3 | - | -
rxn10409_c0: fatty-acid--CoA ligase (Iso-C17:0) | ATP + CoA + fa11 => PPi + AMP + Iso-C17:0 CoA | cytosol | 6.2.1.3 | - | -
rxn12282_c0: acyl coa transferase (c18:1(c9)) | ATP + CoA + Oleate => PPi + H+ + AMP + cis-octadec-9-enoyl-coa | cytosol | 6.2.1.3 | - | -
rxn15510_c0: 3-Hydroxy-2-methylpropanoate:NAD+ oxidoreductase | NAD + (2R)-3-hydroxy-2-methylpropanoate <=> H+ + NADH + (2S)-2-methyl-3-oxopropanoate | cytosol | 1.1.1.35 | NZ_CP028918_1_3273665_3275830 | -

Genes: NZ_CP028918_1_103069_101873, NZ_CP028918_1_300559_301755, NZ_CP028918_1_3120854_3119691, NZ_CP028918_1_3271499_3272707, NZ_CP028918_1_3268499_3270271, NZ_CP028918_1_3273665_3275830, NZ_CP028918_1_3273671_3275827